Pathway: Pyrimidine metabolism - Borrelia finlandensis
KEGG pathway bff00240
Organism: Borrelia finlandensis (Prokaryotes > Bacteria > Spirochaetota > Borreliella)
Derived from the reference map by orthology, which does not show that the pathway is active here.
Class: Metabolism > Nucleotide metabolism

Pyrimidine ribonucleotide biosynthesis, UMP => UDP/UTP,CDP/CTP (module M00052, complete in this genome):
1) UMP <=> UDP. ATP + UMP <=> ADP + UDP (R00158, EC 2.7.4.22). Catalysed by uridylate kinase: pyrH (QIA19_03380).
2) UDP <=> UTP. ATP + UDP <=> ADP + UTP (R00156, EC 2.7.4.6). Catalysed by nucleoside-diphosphate kinase: QIA19_02655.
3) UTP => CTP. ATP + UTP + Ammonia <=> ADP + Orthophosphate + CTP (R00571, EC 6.3.4.2). Catalysed by CTP synthase: pyrG (QIA19_03400). Alternatively: ATP + UTP + L-Glutamine + H2O <=> ADP + Orthophosphate + CTP + L-Glutamate (R00573, EC 6.3.4.2). Catalysed by CTP synthase: pyrG.
4) CTP <=> CDP. ATP + CDP <=> ADP + CTP (R00570, EC 2.7.4.6). Catalysed by nucleoside-diphosphate kinase: QIA19_02655.

Pyrimidine deoxyribonucleotide biosynthesis, UDP => dTTP (module M00938, partly present):
1) UDP => dUDP. Reaction R02018. No gene is listed for this step.
2) dUDP <=> dUTP. ATP + dUDP <=> ADP + dUTP (R02331, EC 2.7.4.6). Catalysed by nucleoside-diphosphate kinase: QIA19_02655.
3) dUTP => dUMP. Reaction R02100. No gene is listed for this step.
4) dUMP => dTMP. 5,10-Methylenetetrahydrofolate + dUMP + NADPH + H+ <=> Tetrahydrofolate + dTMP + NADP+ (R06613, EC 2.1.1.148). Catalysed by thymidylate synthase (FAD): thyX (QIA19_00535).
5) dTMP => dTDP. ATP + dTMP <=> ADP + dTDP (R02094, EC 2.7.4.9). Catalysed by dTMP kinase: tmk (QIA19_04540).
6) dTDP <=> dTTP. ATP + dTDP <=> ADP + dTTP (R02093, EC 2.7.4.6). Catalysed by nucleoside-diphosphate kinase: QIA19_02655.

Further reactions:
Uridine => UMP. ATP + Uridine <=> ADP + UMP (R00964, EC 2.7.1.48). Catalysed by uridine kinase: udk (QIA19_00610).
Uridine => UMP. UTP + Uridine <=> UDP + UMP (R00967). Catalysed by uridine kinase: udk.
Uridine => UMP. GTP + Uridine <=> GDP + UMP (R00968, EC 2.7.1.48). Catalysed by uridine kinase: udk.
Uridine => UMP. ITP + Uridine <=> IDP + UMP (R00970). Catalysed by uridine kinase: udk.
Uridine => UMP. dGTP + Uridine <=> dGDP + UMP (R01880). Catalysed by uridine kinase: udk.
Uridine => UMP. dTTP + Uridine <=> dTDP + UMP (R02097). Catalysed by uridine kinase: udk.
Uridine => UMP. dCTP + Uridine <=> dCDP + UMP (R02327). Catalysed by uridine kinase: udk.
Uridine => UMP. dUTP + Uridine <=> dUDP + UMP (R02332). Catalysed by uridine kinase: udk.
dUMP => dUDP. ATP + dUMP <=> ADP + dUDP (R02098, EC 2.7.4.9). Catalysed by dTMP kinase: tmk.
Deoxyuridine => dUMP. ATP + Deoxyuridine <=> ADP + dUMP (R02099, EC 2.7.1.21). Catalysed by thymidine kinase: QIA19_04530.
Thymidine => dTMP. ATP + Thymidine <=> ADP + dTMP (R01567, EC 2.7.1.21). Catalysed by thymidine kinase: QIA19_04530.
Cytidine => CMP. ATP + Cytidine <=> ADP + CMP (R00513, EC 2.7.1.48). Catalysed by uridine kinase: udk.
Cytidine => CMP. UTP + Cytidine <=> UDP + CMP (R00516). Catalysed by uridine kinase: udk.
CMP <=> CDP. ATP + CMP <=> ADP + CDP (R00512, EC 2.7.4.25). Catalysed by CMP/dCMP kinase: cmk (QIA19_01165), cmk (QIA19_04670).
dCDP <=> dCTP. ATP + dCDP <=> ADP + dCTP (R02326, EC 2.7.4.6). Catalysed by nucleoside-diphosphate kinase: QIA19_02655.
dCMP <=> dCDP. ATP + dCMP <=> ADP + dCDP (R01665, EC 2.7.4.25). Catalysed by CMP/dCMP kinase: cmk.
2'-Deoxy-5-hydroxymethylcytidine-5'-diphosphate => 2'-Deoxy-5-hydroxymethylcytidine-5'-triphosphate. 2'-Deoxy-5-hydroxymethylcytidine-5'-diphosphate + ATP <=> 2'-Deoxy-5-hydroxymethylcytidine-5'-triphosphate + ADP (R00139, EC 2.7.4.6). Catalysed by nucleoside-diphosphate kinase: QIA19_02655.
Deoxycytidine => Deoxyuridine. Deoxycytidine + H2O <=> Deoxyuridine + Ammonia (R02485, EC 3.5.4.5). Catalysed by cytidine deaminase: cdd (QIA19_03635).
Cytidine => CMP. GTP + Cytidine <=> GDP + CMP (R00517, EC 2.7.1.48). Catalysed by uridine kinase: udk.
Cytidine => CMP. dATP + Cytidine <=> dADP + CMP (R01548). Catalysed by uridine kinase: udk.
Cytidine => Uridine. Cytidine + H2O <=> Uridine + Ammonia (R01878, EC 3.5.4.5). Catalysed by cytidine deaminase: cdd.
Cytidine => CMP. dGTP + Cytidine <=> dGDP + CMP (R02091). Catalysed by uridine kinase: udk.
Cytidine => CMP. dCTP + Cytidine <=> dCDP + CMP (R02371). Catalysed by uridine kinase: udk.
Cytidine => CMP. dUTP + Cytidine <=> dUDP + CMP (R02372). Catalysed by uridine kinase: udk.
2',3'-Cyclic UMP => 3'-UMP. 2',3'-Cyclic UMP + H2O <=> 3'-UMP (R03538, EC 3.1.4.16). Catalysed by 2',3'-cyclic-nucleotide 2'-phosphodiesterase: QIA19_03060.
2',3'-Cyclic CMP => 3'-CMP. 2',3'-Cyclic CMP + H2O <=> 3'-CMP (R03929, EC 3.1.4.16). Catalysed by 2',3'-cyclic-nucleotide 2'-phosphodiesterase: QIA19_03060.

Modules complete in this genome:
Pyrimidine ribonucleotide biosynthesis, UMP => UDP/UTP,CDP/CTP (M00052)
